CBLN1
Organism: Ovis aries

Receptors in cell-cell communication lists:
- GRID2: listed by ConnectomeDB2025; inferred from the human pair; PMID 22117778
- NRXN1: listed by ConnectomeDB2025; inferred from the human pair; PMID 20537373
- NRXN2: listed by ConnectomeDB2025; inferred from the human pair; PMID 36395107
- NRXN3: listed by ConnectomeDB2025; inferred from the human pair; PMID 36205393